GMNN: predicted functional interactions
Reactome functional interaction network. Organism: Homo sapiens.

- GMNN has a predicted functional interaction (classifier score) with BIRC5 (0.89), CCNA2 (0.97), CCNB1 (0.89), CDC20 (0.94), CDC6 (0.90), CDK1 (0.95), CKS1B (0.92), CKS2 (0.93), FBXO5 (0.96), HOXC9 (0.93), HOXD10 (0.93), KAT7 (0.90), MCM6 (0.95).